Peptidoglycan biosynthesis in Chryseobacterium ureilyticum

Class: Cell wall biogenesis. Proteins placed by automatic annotation (unreviewed entries).

Member: D-alanine--D-alanine ligase (EC 6.3.2.4). Genes: ddl (SAMN05421786_106227, A0A1N7PV82)
  2 D-alanine + ATP = D-alanyl-D-alanine + ADP + phosphate + H(+) [RHEA:11224]
Member: UDP-N-acetylmuramate dehydrogenase (EC 1.3.1.98). Genes: murB (SAMN05421786_102229, A0A1N7M3H1)
  UDP-N-acetyl-alpha-D-muramate + NADP(+) = UDP-N-acetyl-3-O-(1-carboxyvinyl)-alpha-D-glucosamine + NADPH + H(+) [RHEA:12248]
Member: glutamate racemase (EC 5.1.1.3). Genes: murI (SAMN05421786_106222, A0A1N7PV33)
  L-glutamate = D-glutamate [RHEA:12813]
Member: UDP-N-acetylmuramoyl-L-alanine--D-glutamate ligase (EC 6.3.2.9). Genes: murD (SAMN05421786_10318, A0A1N7MXW6)
  UDP-N-acetyl-alpha-D-muramoyl-L-alanine + D-glutamate + ATP = UDP-N-acetyl-alpha-D-muramoyl-L-alanyl-D-glutamate + ADP + phosphate + H(+) [RHEA:16429]
Member: UDP-N-acetylglucosamine 1-carboxyvinyltransferase (EC 2.5.1.7). Genes: murA (SAMN05421786_102214, A0A1N7M2J4)
  phosphoenolpyruvate + UDP-N-acetyl-alpha-D-glucosamine = UDP-N-acetyl-3-O-(1-carboxyvinyl)-alpha-D-glucosamine + phosphate [RHEA:18681]
Member: UDP-N-acetylmuramate--L-alanine ligase (EC 6.3.2.8). Genes: murC (SAMN05421786_10321, A0A1N7MXR7)
  UDP-N-acetyl-alpha-D-muramate + L-alanine + ATP = UDP-N-acetyl-alpha-D-muramoyl-L-alanine + ADP + phosphate + H(+) [RHEA:23372]
Member: UDP-N-acetylmuramoyl-L-alanyl-D-glutamate--2,6-diaminopimelate ligase (EC 6.3.2.13). Genes: murE (SAMN05421786_10316, A0A1N7MY03)
  UDP-N-acetyl-alpha-D-muramoyl-L-alanyl-D-glutamate + meso-2,6-diaminopimelate + ATP = UDP-N-acetyl-alpha-D-muramoyl-L-alanyl-gamma-D-glutamyl-meso-2,6-diaminopimelate + ADP + phosphate + H(+) [RHEA:23676]
Member: peptidoglycan glycosyltransferase (EC 2.4.99.28). Genes: mtgA (SAMN05421786_101576, A0A1N7KL89)
  [GlcNAc-(1->4)-Mur2Ac(oyl-L-Ala-gamma-D-Glu-L-Lys-D-Ala-D-Ala)](n)-di-trans,octa-cis-undecaprenyl diphosphate + beta-D-GlcNAc-(1->4)-Mur2Ac(oyl-L-Ala-gamma-D-Glu-L-Lys-D-Ala-D-Ala)-di-trans,octa-cis-undecaprenyl diphosphate = [GlcNAc-(1->4)-Mur2Ac(oyl-L-Ala-gamma-D-Glu-L-Lys-D-Ala-D-Ala)](n+1)-di-trans,octa-cis-undecaprenyl diphosphate + di-trans,octa-cis-undecaprenyl diphosphate + H(+) [RHEA:23708]
Member: UDP-N-acetylmuramoyl-tripeptide--D-alanyl-D-alanine ligase (EC 6.3.2.10). Genes: murF (SAMN05421786_101172, A0A1N7K0T6)
  D-alanyl-D-alanine + UDP-N-acetyl-alpha-D-muramoyl-L-alanyl-gamma-D-glutamyl-meso-2,6-diaminopimelate + ATP = UDP-N-acetyl-alpha-D-muramoyl-L-alanyl-gamma-D-glutamyl-meso-2,6-diaminopimeloyl-D-alanyl-D-alanine + ADP + phosphate + H(+) [RHEA:28374]
Member: phospho-N-acetylmuramoyl-pentapeptide-transferase (EC 2.7.8.13). Genes: mraY (SAMN05421786_10317, A0A1N7MXG2)
  UDP-N-acetyl-alpha-D-muramoyl-L-alanyl-gamma-D-glutamyl-meso-2,6-diaminopimeloyl-D-alanyl-D-alanine + di-trans,octa-cis-undecaprenyl phosphate = di-trans,octa-cis-undecaprenyl diphospho-N-acetyl-alpha-D-muramoyl-L-alanyl-D-glutamyl-meso-2,6-diaminopimeloyl-D-alanyl-D-alanine + UMP [RHEA:28386]
Member: undecaprenyldiphospho-muramoylpentapeptide beta-N-acetylglucosaminyltransferase (EC 2.4.1.227). Genes: murG (SAMN05421786_10320, A0A1N7MXN9)
  di-trans,octa-cis-undecaprenyl diphospho-N-acetyl-alpha-D-muramoyl-L-alanyl-D-glutamyl-meso-2,6-diaminopimeloyl-D-alanyl-D-alanine + UDP-N-acetyl-alpha-D-glucosamine = di-trans,octa-cis-undecaprenyl diphospho-[N-acetyl-alpha-D-glucosaminyl-(1->4)]-N-acetyl-alpha-D-muramoyl-L-alanyl-D-glutamyl-meso-2,6-diaminopimeloyl-D-alanyl-D-alanine + UDP + H(+) [RHEA:31227]
Other members. Genes: SAMN05421786_10515 (A0A1N7PAZ1)
